Organism: Agrobacterium tumefaciens str. B6. Proteins placed by automatic annotation (unreviewed entries).

Member: glycine hydroxymethyltransferase (EC 2.1.2.1); D-alanine 2-hydroxymethyltransferase (EC 2.1.2.7). Genes: glyA (AGR4A_Lc60075, A0A822V4H6), glyA (AGR4A_Cc80205, A0A822V5U9)
  (6R)-5,10-methylene-5,6,7,8-tetrahydrofolate + glycine + H2O = (6S)-5,6,7,8-tetrahydrofolate + L-serine [RHEA:15481]
  (6R)-5,10-methylene-5,6,7,8-tetrahydrofolate + D-alanine + H2O = 2-methylserine + (6S)-5,6,7,8-tetrahydrofolate [RHEA:10064]
Member: methylenetetrahydrofolate reductase (NADH) (EC 1.5.1.54); methylenetetrahydrofolate reductase [NAD(P)H] (EC 1.5.1.20). Genes: metF (AGR4A_Cc210006, A0A822UZU5)
  (6S)-5-methyl-5,6,7,8-tetrahydrofolate + NAD(+) = (6R)-5,10-methylene-5,6,7,8-tetrahydrofolate + NADH + H(+) [RHEA:19821]
Member: methenyltetrahydrofolate cyclohydrolase (EC 3.5.4.9); methylenetetrahydrofolate dehydrogenase (NADP(+)) (EC 1.5.1.5). Genes: folD (AGR4A_Cc40122, A0A822V490)
  (6R)-5,10-methenyltetrahydrofolate + H2O = (6R)-10-formyltetrahydrofolate + H(+) [RHEA:23700]
  (6R)-5,10-methylene-5,6,7,8-tetrahydrofolate + NADP(+) = (6R)-5,10-methenyltetrahydrofolate + NADPH [RHEA:22812]
Other members. Genes: metF (AGR4A_Cc170182, A0A822UXQ4)

Pathway: tetrahydrofolate interconversion (one-carbon metabolism) in Agrobacterium tumefaciens str. B6.
